A KEGG organism pathway
Organism: Exiguobacterium marinum (Prokaryotes > Bacteria > Bacilli > Exiguobacterium)
Genes are placed on KEGG's reference pathway by orthology. The organism may not use every step.

Reactions
D-Galactose <=> alpha-D-Galactose (R10619, EC 5.1.3.3). Catalysed by aldose 1-epimerase: PTI97_11450.
D-Tagatose 6-phosphate <=> D-Tagatose 1,6-bisphosphate. D-Tagatose 6-phosphate + ATP <=> D-Tagatose 1,6-bisphosphate + ADP (R03236, EC 2.7.1.11, 2.7.1.144). Catalysed by 6-phosphofructokinase 1: pfkA (PTI97_09055); tagatose 6-phosphate kinase: PTI97_10785.
D-Tagatose 1,6-bisphosphate <=> Glycerone phosphate + D-Glyceraldehyde 3-phosphate (R01069, EC 4.1.2.40). Catalysed by tagatose 1,6-diphosphate aldolase GatY/KbaY: PTI97_10790.
D-Tagatose 6-phosphate <=> D-Tagatose 1,6-bisphosphate. CTP + D-Tagatose 6-phosphate <=> CDP + D-Tagatose 1,6-bisphosphate (R03237, EC 2.7.1.11). Catalysed by 6-phosphofructokinase 1: pfkA.
D-Tagatose 6-phosphate <=> D-Tagatose 1,6-bisphosphate. UTP + D-Tagatose 6-phosphate <=> UDP + D-Tagatose 1,6-bisphosphate (R03238, EC 2.7.1.11). Catalysed by 6-phosphofructokinase 1: pfkA.
D-Tagatose 6-phosphate <=> D-Tagatose 1,6-bisphosphate. ITP + D-Tagatose 6-phosphate <=> IDP + D-Tagatose 1,6-bisphosphate (R03239, EC 2.7.1.11). Catalysed by 6-phosphofructokinase 1: pfkA.
alpha-D-Glucose <=> alpha-D-Glucose 6-phosphate. ATP + alpha-D-Glucose <=> ADP + alpha-D-Glucose 6-phosphate (R01786, EC 2.7.1.2). Catalysed by glucokinase: PTI97_08460.
Lactose => Lactose 6'-phosphate. Protein N(pi)-phospho-L-histidine + Lactose <=> Protein histidine + Lactose 6'-phosphate (R04393, EC 2.7.1.207). Catalysed by lactose PTS system EIIA component: PTI97_01890, PTI97_10820; lactose PTS system EIICB component: PTI97_10815.
Lactose 6'-phosphate => D-Galactose 6-phosphate. Lactose 6'-phosphate + H2O <=> beta-D-Glucose + D-Galactose 6-phosphate (R03256, EC 3.2.1.85). Catalysed by 6-phospho-beta-galactosidase: lacG (PTI97_10810).
D-Galactose 6-phosphate <=> D-Tagatose 6-phosphate (R03240, EC 5.3.1.26). Catalysed by galactose-6-phosphate isomerase: lacB (PTI97_10795), PTI97_10800.
Sucrose => D-Glucose + D-Fructose. Sucrose + H2O <=> D-Fructose + D-Glucose (R00801, EC 3.2.1.10, 3.2.1.20, 3.2.1.26). Catalysed by oligo-1,6-glucosidase: PTI97_00685, PTI97_11780; alpha-glucosidase: PTI97_00335, PTI97_12275; beta-fructofuranosidase: PTI97_06815, PTI97_11820.
Raffinose => Melibiose. Raffinose + H2O <=> Melibiose + D-Fructose (R02410, EC 3.2.1.26). Catalysed by beta-fructofuranosidase: PTI97_06815, PTI97_11820.
Stachyose => D-Gal alpha 1->6D-Gal alpha 1->6D-Glucose. Stachyose + H2O <=> D-Gal alpha 1->6D-Gal alpha 1->6D-Glucose + D-Fructose (R03635, EC 3.2.1.26). Catalysed by beta-fructofuranosidase: PTI97_06815, PTI97_11820.
D-Glucose 1-phosphate <=> UDP-glucose. UTP + D-Glucose 1-phosphate <=> Diphosphate + UDP-glucose (R00289, EC 2.7.7.9). Catalysed by UTP--glucose-1-phosphate uridylyltransferase: galU (PTI97_09900).
D-Glucose 1-phosphate <=> alpha-D-Glucose 6-phosphate (R00959, EC 5.4.2.2). Catalysed by phosphoglucomutase: PTI97_03310.

This pathway is Galactose metabolism - Exiguobacterium marinum.
KEGG pathway emm00052
Class: Metabolism > Carbohydrate metabolism
